Organism: Lapidilactobacillus concavus DSM 17758. Proteins placed by automatic annotation (unreviewed entries).

Member: UDP-N-acetylglucosamine diphosphorylase (EC 2.7.7.23); glucosamine-1-phosphate N-acetyltransferase (EC 2.3.1.157). Genes: glmU (FC15_GL000384, A0A0R1W0F1)
  N-acetyl-alpha-D-glucosamine 1-phosphate + UTP + H(+) = UDP-N-acetyl-alpha-D-glucosamine + diphosphate [RHEA:13509]
  alpha-D-glucosamine 1-phosphate + acetyl-CoA = N-acetyl-alpha-D-glucosamine 1-phosphate + CoA + H(+) [RHEA:13725]

Pathway: LPS lipid A biosynthesis (bacterial outer membrane biogenesis) in Lapidilactobacillus concavus DSM 17758.
